EMBL GEMs Desulfatiglans anilini DSM 4660: Valine, leucine, and isoleucine metabolism
Organism: Desulfatiglans anilini DSM 4660
17 reactions and 16 genes.
The model file names no subsystems; reactions are grouped by the subsystem or pathway that their identifiers have in BiGG, VMH, KEGG or MetaCyc, so a group may be only a fragment of its pathway.

1. 3-hydroxyisobutyryl-CoA hydrolase (3HBCOAHL), EC 3.1.2.4
   H2O + (S)-3-Hydroxyisobutyryl-CoA => CoA + H+ + 3-Hydroxy-2-methylpropanoate  (cytosol)
   Genes: WP_084517118.1

2. Acetolactate synthase (ACLS), EC 2.2.1.6
   H+ + 2 Pyruvate => (S)-2-Acetolactate + CO2  (cytosol)
   Genes: (WP_028320144.1 and WP_028320145.1) or (WP_028320145.1 and WP_028320192.1)

3. Ketol-acid reductoisomerase (2,3-dihydroxy-3-methylbutanoate) (KARA1), EC 1.1.1.86
   (R)-2,3-Dihydroxy-3-methylbutanoate + NADP+ <=> (S)-2-Acetolactate + H+ + NADPH  (cytosol)

4. Acyl CoA dehydrogenase  isobutyryl CoA (ACOADH2), EC 1.3.99.2
   O2 + 2 Isobutyryl-CoA => 2 H2O + 2 2-Methylprop-2-enoyl-CoA  (cytosol)
   Genes: WP_028320433.1 or WP_028321402.1

5. Dihydroxy-acid dehydratase (2,3-dihydroxy-3-methylbutanoate) (DHAD1), EC 4.2.1.9
   (R)-2,3-Dihydroxy-3-methylbutanoate => 3-Methyl-2-oxobutanoate + H2O  (cytosol)
   Genes: WP_028320187.1

6. 2-isopropylmalate synthase (IPPS), EC 2.3.3.13
   3-Methyl-2-oxobutanoate + Acetyl-CoA + H2O => 3-Carboxy-3-hydroxy-4-methylpentanoate + CoA + H+  (cytosol)
   Genes: WP_028320148.1 or WP_084516766.1

7. 2-isopropylmalate hydratase (IPPMIb), EC 4.2.1.33
   2-Isopropylmaleate + H2O <=> 3-Carboxy-3-hydroxy-4-methylpentanoate  (cytosol)
   Genes: WP_028320146.1 and WP_084516838.1

8. Valine transaminase (VALTA), EC 2.6.1.6
   2-Oxoglutarate + L-Valine <=> 3-Methyl-2-oxobutanoate + L-Glutamate  (cytosol)
   Genes: WP_028320301.1 or WP_028322231.1 or WP_084516686.1

9. Isoleucine transaminase (ILETA), EC 2.6.1.42
   2-Oxoglutarate + L-Isoleucine <=> (S)-3-Methyl-2-oxopentanoate + L-Glutamate  (cytosol)
   Genes: WP_028320301.1 or WP_084516686.1

10. Leucine transaminase (LEUTA), EC 2.6.1.67
   2-Oxoglutarate + L-Leucine <=> 4-Methyl-2-oxopentanoate + L-Glutamate  (cytosol)
   Genes: WP_028320301.1 or WP_028322231.1 or WP_084516686.1

11. 3-isopropylmalate dehydrogenase (IPMD), EC 1.1.1.85
   3-Carboxy-2-hydroxy-4-methylpentanoate + NAD+ => 3-Carboxy-4-methyl-2-oxopentanoate + H+ + NADH  (cytosol)
   Genes: WP_028320142.1

12. 2-Oxo-4-methyl-3-carboxypentanoate decarboxylation (OMCDC), EC 1.1.1.85
   3-Carboxy-4-methyl-2-oxopentanoate + H+ => 4-Methyl-2-oxopentanoate + CO2  (cytosol)
   Genes: none (spontaneous)

13. 3-isopropylmalate dehydratase (IPPMIa), EC 4.2.1.33
   3-Carboxy-2-hydroxy-4-methylpentanoate <=> 2-Isopropylmaleate + H2O  (cytosol)
   Genes: WP_028320146.1 and WP_084516838.1

14. L-threonine deaminase (THRD_L), EC 4.3.1.19
   L-Threonine => 2-Oxobutanoate + Ammonium  (cytosol)
   Genes: WP_028322479.1

15. 2-aceto-2-hydroxybutanoate synthase (ACHBS), EC 2.2.1.6
   2-Oxobutanoate + H+ + Pyruvate => (S)-2-Aceto-2-hydroxybutanoate + CO2  (cytosol)
   Genes: (WP_028320144.1 and WP_028320145.1) or (WP_028320145.1 and WP_028320192.1)

16. Ketol-acid reductoisomerase (2-Acetolactate) (KARA2), EC 1.1.1.86
   (S)-2-Aceto-2-hydroxybutanoate + H+ + NADPH <=> (R)-2,3-Dihydroxy-3-methylpentanoate + NADP+  (cytosol)

17. Dihydroxy-acid dehydratase (2,3-dihydroxy-3-methylpentanoate) (DHAD2), EC 4.2.1.9
   (R)-2,3-Dihydroxy-3-methylpentanoate => (S)-3-Methyl-2-oxopentanoate + H2O  (cytosol)
   Genes: WP_028320187.1

Genes: WP_084517118.1, WP_028320144.1, WP_028320145.1, WP_028320192.1, WP_028320433.1, WP_028321402.1, WP_028320187.1, WP_028320301.1, WP_084516686.1, WP_028320142.1, WP_028320146.1, WP_084516838.1, WP_028320148.1, WP_084516766.1, WP_028322231.1, WP_028322479.1